EMBL GEMs Methylomonas denitrificans FJG1: Reactions with no subsystem
Organism: Methylomonas denitrificans FJG1
9 reactions and 10 genes.

1. L-alanine dehydrogenase (ALAD_syn), EC 1.4.1.1
   H+ + Nicotinamide adenine dinucleotide - reduced + Ammonium + Pyruvate => L-Alanine + H2O + Nicotinamide adenine dinucleotide  (cytosol)
   Genes: WP_062329398.1

2. Biomass reaction (Growth)
   0.000215957 10-Formyltetrahydrofolate + 0.497466 L-Alanine + 0.000215957 S-Adenosyl-L-methionine + 0.286451 L-Arginine + 0.233442 L-Asparagine + 0.233442 L-Aspartate + 52.4155 ATP + 0.00504062 Calcium + 0.00504062 Chloride + 0.000557809 Coenzyme A + 9.68419e-05 Co2+ + 0.129292 CTP + 0.000686609 Cu2+ + 0.0886878 L-Cysteine + 0.0253397 DATP + 0.0261638 DCTP + 0.0261638 DGTP + 0.0253397 DTTP + 0.000215957 Flavin adenine dinucleotide oxidized + 0.00650293 Fe2+ + 0.00756142 Fe3+ + 0.254849 L-Glutamine + 0.254849 L-Glutamate + 0.59329 Glycine + 0.208303 GTP + 47.0666 H2O + 0.0917461 L-Histidine + 0.281354 L-Isoleucine + 0.189029 Potassium + 0.436303 L-Leucine + 0.332324 L-Lysine + 0.148832 L-Methionine + 0.00840103 Magnesium + 0.000215957 5,10-Methylenetetrahydrofolate + 0.000669178 Mn2+ + 9.68419e-05 Menaquinol 8 + 0.00177318 Nicotinamide adenine dinucleotide + 0.000432883 Nicotinamide adenine dinucleotide phosphate + 0.179414 L-Phenylalanine + 0.214074 L-Proline + 0.000215957 Pyridoxal 5'-phosphate + 0.000215957 Riboflavin + 0.208977 L-Serine + 0.004201 Sulfate + 0.000215957 5,6,7,8-Tetrahydrofolate + 0.000215957 Thiamine diphosphate + 0.245675 L-Threonine + 0.0550478 L-Tryptophan + 0.133541 L-Tyrosine + 0.0968419 Undecaprenyl-diphospho-N-acetylmuramoyl-(N-acetylglucosamine)-L-ala-D-glu-meso-2,6-diaminopimeloyl-D-ala-D-ala + 0.139553 UTP + 0.409798 L-Valine + 0.000330231 Zinc => 52.2462 ADP + 52.2462 H+ + 52.242 Phosphate + 0.749462 Diphosphate  (cytosol)

3. CYSS2, EC 2.5.1.47
   O-Acetyl-L-serine + Thiosulfate => Acetate + S-Sulfo-L-cysteine  (cytosol)
   Genes: WP_062329675.1

4. NAD(P)H-flavin oxidoreductase (FLDO), EC 1.5.1.39
   Reduced FMN + Nicotinamide adenine dinucleotide phosphate => FMN + H+ + Nicotinamide adenine dinucleotide phosphate - reduced  (cytosol)
   Genes: WP_082769304.1

5. Glutaredoxin reductase (GRXR), EC 1.8.4.2
   Glutaredoxin (oxidized) + 2 Reduced glutathione => Glutaredoxin (reduced) + Oxidized glutathione  (cytosol)
   Genes: WP_036278710.1 or WP_062327652.1

6. Phosphoglycerate mutase (PGM_1), EC 5.4.2.12
   3-Phospho-D-glycerate <=> D-Glycerate 2-phosphate  (cytosol)
   Genes: WP_062328041.1 or WP_082769344.1

7. PPGKr, EC 3.1.3.9
   D-Glucose 6-phosphate + H2O => D-Glucose + Phosphate  (cytosol)
   Genes: WP_036272027.1

8. Oxygen Independent coproporphyrinogen-III oxidase (CPPPGOAN2_1)
   2 S-Adenosyl-L-methionine + Coproporphyrinogen III + 2 Nicotinamide adenine dinucleotide phosphate - reduced + 2 Ferredoxin (oxidized form 4:2) => 2 CO2 + 2 5'-Deoxyadenosine + 2 H+ + 2 L-Methionine + 2 Nicotinamide adenine dinucleotide phosphate + Protoporphyrinogen IX + 2 Ferredoxin (reduced form 4:2)  (cytosol)
   Genes: WP_062327648.1

9. Ferredoxin : nadp reductase (FRNDPR2r_1)
   H+ + Nicotinamide adenine dinucleotide - reduced + 2 Nicotinamide adenine dinucleotide phosphate + Ferredoxin (reduced form 4:2) => Nicotinamide adenine dinucleotide + 2 Nicotinamide adenine dinucleotide phosphate - reduced + Ferredoxin (oxidized form 4:2)  (cytosol)
   Genes: WP_062328032.1